Organism: Halobellus clavatus. Proteins placed by automatic annotation (unreviewed entries).

Sub-pathway: L-valine from pyruvate
Step 1 of 4: acetolactate synthase (EC 2.2.1.6). Genes: SAMN04487946_103111 (A0A1H3F2W1)
  2 pyruvate + H(+) = (2S)-2-acetolactate + CO2 [RHEA:25249]
Step 2 of 4: ketol-acid reductoisomerase (NADP(+)) (EC 1.1.1.86); ketol-acid reductoisomerase [NAD(P)(+)] (EC 1.1.1.383); ketol-acid reductoisomerase (NAD(+)) (EC 1.1.1.382). Genes: ilvC (SAMN04487946_103113, A0A1H3F370)
  (2R)-2,3-dihydroxy-3-methylbutanoate + NADP(+) = (2S)-2-acetolactate + NADPH + H(+) [RHEA:22068]
  (2R,3R)-2,3-dihydroxy-3-methylpentanoate + NADP(+) = (S)-2-ethyl-2-hydroxy-3-oxobutanoate + NADPH + H(+) [RHEA:13493]
  (2R)-2,3-dihydroxy-3-methylbutanoate + NAD(+) = (2S)-2-acetolactate + NADH + H(+) [RHEA:30627]
Step 3 of 4: dihydroxy-acid dehydratase (EC 4.2.1.9). Genes: ilvD (SAMN04487946_10371, A0A1H3F0T6)
  (2R,3R)-2,3-dihydroxy-3-methylpentanoate = (S)-3-methyl-2-oxopentanoate + H2O [RHEA:27694]
  (2R)-2,3-dihydroxy-3-methylbutanoate = 3-methyl-2-oxobutanoate + H2O [RHEA:24809]
Step 4 of 4: branched-chain-amino-acid transaminase (EC 2.6.1.42). Genes: ilvE (SAMN04487946_11351, A0A1H3JER4)
  L-valine + 2-oxoglutarate = 3-methyl-2-oxobutanoate + L-glutamate [RHEA:24813]
  L-isoleucine + 2-oxoglutarate = (S)-3-methyl-2-oxopentanoate + L-glutamate [RHEA:24801]
  L-leucine + 2-oxoglutarate = 4-methyl-2-oxopentanoate + L-glutamate [RHEA:18321]

Not placed at a step:
Other members. Genes: SAMN04487946_103112 (A0A1H3F351)

Pathway: L-valine biosynthesis (amino-acid biosynthesis) in Halobellus clavatus.
